Pathway: Thyroid hormone synthesis - Physeter macrocephalus (sperm whale)
KEGG pathway pcad04918
Organism: Physeter macrocephalus (sperm whale) (Eukaryotes > Animals > Mammals > Artiodactyla)
Genes are placed on KEGG's reference pathway by orthology. The organism may not use every step.
Class: Organismal Systems > Endocrine system

## Interactions and regulation (reference wiring, genes placed by orthology)
Key: -> activation, -| inhibition, => induced expression, =| repressed expression, --- binding, -+- dissociation, ..> indirect effect, -/- lost interaction, ... state change.
TSHB/CGA -> TSHR
TSHR -> GNAS/102987258 [GNAS]/102988341 [GNAS]; 102979158 [GNAQ]
102979158 [GNAQ] -> PLCB3 group (PLCB3, PLCB1, PLCB2, PLCB4)
PLCB3 group -> Diacylglycerol; D-myo-Inositol 1,4,5-trisphosphate
D-myo-Inositol 1,4,5-trisphosphate -> ITPR2/ITPR3
Diacylglycerol -> PRKCA/PRKCB/PRKCG
PRKCA/PRKCB/PRKCG -> PAX8; CREB1 group (CREB1, ATF2, ATF4, CREB3L2, CREB3L4, CREB3L1, CREB3L3, CREB3, CREB5, ATF6B, 102986837 [ATF2])
CREB1 group => 102988973 [TG]
PAX8 => 102988973 [TG]
GNAS/102987258 [GNAS]/102988341 [GNAS] -> ADCY1 group (ADCY1, ADCY2, ADCY3, ADCY4, ADCY5, ADCY6, ADCY7, ADCY8, ADCY9)
ADCY1 group -> 3',5'-Cyclic AMP
3',5'-Cyclic AMP -> PRKACB/PRKACA
PRKACB/PRKACA -> PAX8; CREB1 group
ASGR1/ASGR2 --- 102988973 [TG]
DUOXA2 -> DUOX2/DUOX1
3-Iodo-L-tyrosine --- 102988973 [TG]
3,5-Diiodo-L-tyrosine --- 102988973 [TG]
Triiodothyronine --- 102988973 [TG]
Thyroxine --- 102988973 [TG]
LRP2 --- 102988973 [TG]

## Genes
GSR (102973765): glutathione reductase, mitochondrial isoform X1 [K00383; EC 1.8.1.7]
TPO (102992243): thyroid peroxidase [K00431; EC 1.11.1.8]
GPX8 (102977427): probable glutathione peroxidase 8 isoform X1 [K00432; EC 1.11.1.9]
GPX3 (102980478): glutathione peroxidase 3 [K00432; EC 1.11.1.9]
GPX2 (102985206): glutathione peroxidase 2 [K00432; EC 1.11.1.9]
GPX7 (102987970): LOW QUALITY PROTEIN: glutathione peroxidase 7 [K00432; EC 1.11.1.9]
GPX6 (102991494): LOW QUALITY PROTEIN: glutathione peroxidase 6 [K00432; EC 1.11.1.9]
102992867: epididymal secretory glutathione peroxidase [K00432; EC 1.11.1.9]
GPX1 (114484282): glutathione peroxidase 1 [K00432; EC 1.11.1.9]
FXYD2 (102974454): sodium/potassium-transporting ATPase subunit gamma [K01538]
102981487: sodium/potassium-transporting ATPase subunit alpha-2 isoform X2 [K01539; EC 7.2.2.13]
102982135: LOW QUALITY PROTEIN: sodium/potassium-transporting ATPase subunit alpha-4 [K01539; EC 7.2.2.13]
ATP1A1 (102983659): sodium/potassium-transporting ATPase subunit alpha-1 isoform X1 [K01539; EC 7.2.2.13]
ATP1A3 (102985775): sodium/potassium-transporting ATPase subunit alpha-3 [K01539; EC 7.2.2.13]
ATP1B3 (102981290): sodium/potassium-transporting ATPase subunit beta-3 [K01540]
ATP1B2 (102985944): sodium/potassium-transporting ATPase subunit beta-2 [K01540]
ATP1B1 (102988537): sodium/potassium-transporting ATPase subunit beta-1 isoform X1 [K01540]
ATP1B4 (102988723): protein ATP1B4 isoform X1 [K01540]
PRKCA (102974888): protein kinase C alpha type [K02677; EC 2.7.11.13]
TSHR (102992777): thyrotropin receptor [K04249]
PRKACB (102981091): cAMP-dependent protein kinase catalytic subunit beta isoform X1 [K04345; EC 2.7.11.11]
PRKACA (102995361): cAMP-dependent protein kinase catalytic subunit alpha isoform X1 [K04345; EC 2.7.11.11]
ATF4 (102984157): cyclic AMP-dependent transcription factor ATF-4 [K04374]
ATF2 (102974369): LOW QUALITY PROTEIN: cyclic AMP-dependent transcription factor ATF-2 [K04450]
102986837: LOW QUALITY PROTEIN: cyclic AMP-dependent transcription factor ATF-2-like [K04450]
102987258: guanine nucleotide-binding protein G(s) subunit alpha [K04632]
102988341: guanine nucleotide-binding protein G(s) subunit alpha [K04632]
GNAS (102993267): guanine nucleotide-binding protein G(s) subunit alpha isoform X2 [K04632]
102979158: guanine nucleotide-binding protein G(q) subunit alpha [K04634]
ITPR2 (102984842): inositol 1,4,5-trisphosphate receptor type 2 isoform X1 [K04959]
ITPR3 (102992034): inositol 1,4,5-trisphosphate receptor type 3 isoform X1 [K04960]
TSHB (102990145): thyrotropin subunit beta [K05251]
PLCB3 (102974165): 1-phosphatidylinositol 4,5-bisphosphate phosphodiesterase beta-3 [K05858; EC 3.1.4.11]
PLCB1 (102983015): 1-phosphatidylinositol 4,5-bisphosphate phosphodiesterase beta-1 isoform X1 [K05858; EC 3.1.4.11]
PLCB2 (102985636): 1-phosphatidylinositol 4,5-bisphosphate phosphodiesterase beta-2 [K05858; EC 3.1.4.11]
PLCB4 (102995357): 1-phosphatidylinositol 4,5-bisphosphate phosphodiesterase beta-4 isoform X2 [K05858; EC 3.1.4.11]
CREB1 (102989082): cyclic AMP-responsive element-binding protein 1 isoform X1 [K05870]
LRP2 (102975754): low-density lipoprotein receptor-related protein 2 [K06233]
ADCY1 (102981199): adenylate cyclase type 1 [K08041; EC 4.6.1.1]
ADCY2 (102991224): adenylate cyclase type 2 [K08042; EC 4.6.1.1]
ADCY3 (102989136): adenylate cyclase type 3 isoform X3 [K08043; EC 4.6.1.1]
ADCY4 (102985820): adenylate cyclase type 4 isoform X1 [K08044; EC 4.6.1.1]
ADCY5 (102983319): adenylate cyclase type 5 [K08045; EC 4.6.1.1]
ADCY6 (102986152): adenylate cyclase type 6 isoform X1 [K08046; EC 4.6.1.1]
ADCY7 (102985075): adenylate cyclase type 7 isoform X4 [K08047; EC 4.6.1.1]
ADCY8 (102975211): adenylate cyclase type 8 [K08048; EC 4.6.1.1]
ADCY9 (102995803): adenylate cyclase type 9 [K08049; EC 4.6.1.1]
CANX (102984407): calnexin [K08054]
CGA (102995513): glycoprotein hormones alpha chain [K08522]
CREB5 (102985635): cyclic AMP-responsive element-binding protein 5 isoform X3 [K09047]
CREB3L2 (102975387): cyclic AMP-responsive element-binding protein 3-like protein 2 isoform X1 [K09048]
CREB3L4 (102986078): cyclic AMP-responsive element-binding protein 3-like protein 4 isoform X3 [K09048]
CREB3L1 (102987194): cyclic AMP-responsive element-binding protein 3-like protein 1 [K09048]
CREB3L3 (102994621): cyclic AMP-responsive element-binding protein 3-like protein 3 isoform X2 [K09048]
CREB3 (129391322): cyclic AMP-responsive element-binding protein 3 [K09048]
ATF6B (102978131): LOW QUALITY PROTEIN: cyclic AMP-dependent transcription factor ATF-6 beta [K09049]
PAX8 (102977097): paired box protein Pax-8 [K09293]
NKX2-1 (102982580): homeobox protein Nkx-2.1 [K09342]
FOXE3 (102979141): forkhead box protein E3 [K09398]
FOXE1 (102980285): forkhead box protein E1 [K09398]
HSP90B1 (102990733): endoplasmin [K09487]
HSPA5 (102983768): endoplasmic reticulum chaperone BiP [K09490; EC 5.6.1.10]
PDIA4 (102993460): protein disulfide-isomerase A4 [K09582; EC 5.3.4.1]
ASGR1 (102974920): asialoglycoprotein receptor 1 [K10063]
ASGR2 (102975389): asialoglycoprotein receptor 2 [K10064]
102988973: thyroglobulin [K10809]
DUOX2 (102980878): dual oxidase 2 isoform X2 [K13411; EC 1.6.3.1, 1.11.1.-]
DUOX1 (102993288): LOW QUALITY PROTEIN: dual oxidase 1 [K13411; EC 1.6.3.1, 1.11.1.-]
SLC5A5 (102990570): sodium/iodide cotransporter [K14385]
SLC26A4 (102985796): pendrin isoform X1 [K14702]
ALB (102978555): serum albumin [K16141]
IYD (102982392): iodotyrosine deiodinase 1 [K17231; EC 1.21.1.1]
DUOXA2 (102982183): dual oxidase maturation factor 2 [K17232]
PRKCB (102974383): protein kinase C beta type [K19662; EC 2.7.11.13]
PRKCG (102983841): protein kinase C gamma type [K19663; EC 2.7.11.13]
TTR (102989469): transthyretin [K20731]
SERPINA7 (102996989): thyroxine-binding globulin [K20734]
